Peptidyl-diphthamide biosynthesis in Volvox africanus

Class: Protein modification. Proteins placed by automatic annotation (unreviewed entries).

Member: 2-(3-amino-3-carboxypropyl)histidine synthase (EC 2.5.1.108). Genes: Vafri_19153 (A0A8J4BNW8)
  L-histidyl-[translation elongation factor 2] + S-adenosyl-L-methionine = 2-[(3S)-amino-3-carboxypropyl]-L-histidyl-[translation elongation factor 2] + S-methyl-5'-thioadenosine + H(+) [RHEA:36783]
Member: diphthine methyl ester synthase (EC 2.1.1.314). Genes: Vafri_5470 (A0A8J4B0K6)
  2-[(3S)-amino-3-carboxypropyl]-L-histidyl-[translation elongation factor 2] + 4 S-adenosyl-L-methionine = diphthine methyl ester-[translation elongation factor 2] + 4 S-adenosyl-L-homocysteine + 3 H(+) [RHEA:42652]
